Sulfur relay system - Eikenella corrodens
KEGG pathway ecor04122
Organism: Eikenella corrodens (Prokaryotes > Bacteria > Betaproteobacteria > Eikenella)
Genes are placed on KEGG's reference pathway by orthology. The organism may not use every step.
Class: Genetic Information Processing > Folding, sorting and degradation

Interactions and regulation (reference wiring, genes placed by orthology)
  iscS activates tusA.
  moaD binds moeB_2.
  moaD activates moaE.
  iscS activates moeB_2.

Genes
  iscS (SAMEA4412678_1450): Cysteine desulfurase [K04487; EC 2.8.1.7]
  tusA (SAMEA4412678_1688): Sulfurtransferase TusA [K04085; EC 2.8.1.-]
  mnmA (SAMEA4412678_0280): tRNA-specific 2-thiouridylase mnmA [K00566; EC 2.8.1.13]
  moaE (SAMEA4412678_1482): Molybdopterin synthase catalytic subunit [K03635; EC 2.8.1.12]
  moaA (SAMEA4412678_1473): Molybdenum cofactor biosynthesis protein A [K03639; EC 4.1.99.22]
  moaD (SAMEA4412678_1481): Sulfur carrier protein moaD [K03636]
  moeB_2 (SAMEA4412678_1556): Molybdopterin-synthase adenylyltransferase [K21029; EC 2.7.7.80]
  moaC (SAMEA4412678_1480): Molybdenum cofactor biosynthesis protein C [K03637; EC 4.6.1.17]
  moaB (SAMEA4412678_1474): Molybdenum cofactor biosynthesis protein B [K03638; EC 2.7.7.75]
